Acetyl-CoA carboxylase complexes in Erythranthe guttata

Organism: Erythranthe guttata. PlantSEED functional roles with their genes and reactions; genes were assigned by protein similarity to curated Arabidopsis enzymes.

Acetyl-coenzyme A carboxyl transferase alpha chain (EC 6.4.1.2)
  genes: Migut.J00231.1, Migut.L01991.1, Migut.O00953.1
  ATP + Acetyl-CoA + H2CO3 <=> ADP + Phosphate + H+ + Malonyl-CoA
Acetyl-coenzyme A carboxyl transferase beta chain (EC 6.4.1.2)
  genes: Migut.L00565.1, Migut.D01360.1
  ATP + Acetyl-CoA + H2CO3 <=> ADP + Phosphate + H+ + Malonyl-CoA
Acetyl-coenzyme A carboxyl transferase domain of homomeric ACCase (EC 6.4.1.2)
  genes: Migut.C00221.1
  ATP + Acetyl-CoA + H2CO3 <=> ADP + Phosphate + H+ + Malonyl-CoA
Biotin carboxyl carrier domain of homomeric Acetyl-CoA carboxylase
  genes: Migut.C00221.1
  ATP + Acetyl-CoA + H2CO3 <=> ADP + Phosphate + H+ + Malonyl-CoA
Biotin carboxyl carrier protein of acetyl-CoA carboxylase
  genes: Migut.I00317.1, Migut.F01865.1, Migut.F02109.1
  ATP + Acetyl-CoA + H2CO3 <=> ADP + Phosphate + H+ + Malonyl-CoA
Biotin carboxylase domain of homomeric ACCase (EC 6.3.4.14)
  genes: Migut.C00221.1
  ATP + Acetyl-CoA + H2CO3 <=> ADP + Phosphate + H+ + Malonyl-CoA
Biotin carboxylase of acetyl-CoA carboxylase (EC 6.3.4.14)
  genes: Migut.E00675.1
  ATP + Acetyl-CoA + H2CO3 <=> ADP + Phosphate + H+ + Malonyl-CoA

Class: Fatty acids

MetaCyc pathways covered: biotin-carboxyl carrier protein assembly